Selenocysteinyl-tRNA(Sec) biosynthesis in Microbacterium halimionae

Class: Aminoacyl-tRNA biosynthesis. Proteins placed by automatic annotation (unreviewed entries).

Sub-pathway: L-seryl-tRNA(Sec) from L-serine and tRNA(Sec)
Step 1 of 1: serine--tRNA ligase (EC 6.1.1.11). Genes: serS (FHX48_000264, A0A7W3JLU4)
  tRNA(Ser) + L-serine + ATP = L-seryl-tRNA(Ser) + AMP + diphosphate + H(+) [RHEA:12292]
  tRNA(Sec) + L-serine + ATP = L-seryl-tRNA(Sec) + AMP + diphosphate + H(+) [RHEA:42580]
